UMP biosynthesis via de novo pathway in Dialister succinatiphilus YIT 11850

Class: Pyrimidine metabolism. Proteins placed by automatic annotation (unreviewed entries).

Sub-pathway: (S)-dihydroorotate from bicarbonate
Step 1 of 3: carbamoyl-phosphate synthase (glutamine-hydrolyzing) (EC 6.3.5.5); glutaminase (EC 3.5.1.2). Genes: carA (HMPREF9453_00162, H1CXS4)
  hydrogencarbonate + L-glutamine + 2 ATP + H2O = carbamoyl phosphate + L-glutamate + 2 ADP + phosphate + 2 H(+) [RHEA:18633]
  L-glutamine + H2O = L-glutamate + NH4(+) [RHEA:15889]
Step 1 of 3: carbamoyl-phosphate synthase (glutamine-hydrolyzing) (EC 6.3.5.5); carbamoyl-phosphate synthase (ammonia) (EC 6.3.4.16). Genes: carB (HMPREF9453_00163, H1CXS5)
  hydrogencarbonate + L-glutamine + 2 ATP + H2O = carbamoyl phosphate + L-glutamate + 2 ADP + phosphate + 2 H(+) [RHEA:18633]
  hydrogencarbonate + NH4(+) + 2 ATP = carbamoyl phosphate + 2 ADP + phosphate + 2 H(+) [RHEA:18029]
Step 2 of 3: aspartate carbamoyltransferase (EC 2.1.3.2). Genes: pyrB (HMPREF9453_00160, H1CXS2)
  carbamoyl phosphate + L-aspartate = N-carbamoyl-L-aspartate + phosphate + H(+) [RHEA:20013]
Step 3 of 3: dihydroorotase (EC 3.5.2.3). Genes: pyrC (HMPREF9453_00161, H1CXS3)
  (S)-dihydroorotate + H2O = N-carbamoyl-L-aspartate + H(+) [RHEA:24296]

Sub-pathway: UMP from orotate
Step 1 of 2: orotate phosphoribosyltransferase (EC 2.4.2.10). Genes: pyrE (HMPREF9453_00314, H1CY76)
  orotidine 5'-phosphate + diphosphate = orotate + 5-phospho-alpha-D-ribose 1-diphosphate [RHEA:10380]
Step 2 of 2: orotidine-5'-phosphate decarboxylase (EC 4.1.1.23). Genes: pyrF (HMPREF9453_00313, H1CY75)
  orotidine 5'-phosphate + H(+) = UMP + CO2 [RHEA:11596]

Not placed at a step:
Member. Genes: pyrD (HMPREF9453_00165, H1CXS7)
  (S)-dihydroorotate + A = orotate + AH2 [RHEA:18073]
Other members. Genes: pyrK (HMPREF9453_00164, H1CXS6)
